Pathway: Peptidoglycan biosynthesis - Thalassotalea nanhaiensis
KEGG pathway tnn00550
Organism: Thalassotalea nanhaiensis (Prokaryotes > Bacteria > other Gammaproteobacteria > Thalassotalea)
Projected from a reference pathway through KEGG orthologs, so not all of it need apply to this organism.
Only part of this genome's gene assignments is listed here.
Class: Metabolism > Glycan biosynthesis and metabolism

[Reactions]
* UDP-N-acetyl-alpha-D-glucosamine => UDP-N-acetyl-3-(1-carboxyvinyl)-D-glucosamine. Phosphoenolpyruvate + UDP-N-acetyl-alpha-D-glucosamine <=> UDP-N-acetyl-3-(1-carboxyvinyl)-D-glucosamine + Orthophosphate (R00660, EC 2.5.1.7). Catalysed by UDP-N-acetylglucosamine 1-carboxyvinyltransferase: murA (RI845_16425).
* UDP-N-acetyl-3-(1-carboxyvinyl)-D-glucosamine => UDP-N-acetylmuramate. UDP-N-acetylmuramate + NAD+ <=> UDP-N-acetyl-3-(1-carboxyvinyl)-D-glucosamine + NADH + H+ (R03191, EC 1.3.1.98). Catalysed by UDP-N-acetylmuramate dehydrogenase: murB (RI845_02260).
* UDP-N-acetylmuramate => UDP-N-acetylmuramoyl-L-alanine. ATP + UDP-N-acetylmuramate + L-Alanine <=> ADP + Orthophosphate + UDP-N-acetylmuramoyl-L-alanine (R03193, EC 6.3.2.8). Catalysed by UDP-N-acetylmuramate--alanine ligase: murC (RI845_16265).
* UDP-N-acetylmuramoyl-L-alanine => UDP-N-acetylmuramoyl-L-alanyl-D-glutamate. ATP + UDP-N-acetylmuramoyl-L-alanine + D-Glutamate <=> ADP + Orthophosphate + UDP-N-acetylmuramoyl-L-alanyl-D-glutamate (R02783, EC 6.3.2.9). Catalysed by UDP-N-acetylmuramoylalanine--D-glutamate ligase: murD (RI845_16280).
* UDP-N-acetylmuramoyl-L-alanyl-gamma-D-glutamyl-L-lysine + D-Alanyl-D-alanine => UDPMurNAc(oyl-L-Ala-D-gamma-Glu-L-Lys-D-Ala-D-Ala). ATP + UDP-N-acetylmuramoyl-L-alanyl-gamma-D-glutamyl-L-lysine + D-Alanyl-D-alanine <=> ADP + Orthophosphate + UDPMurNAc(oyl-L-Ala-D-gamma-Glu-L-Lys-D-Ala-D-Ala) (R04573, EC 6.3.2.10). Catalysed by UDP-N-acetylmuramoyl-tripeptide--D-alanyl-D-alanine ligase: murF (RI845_16290).
* UDPMurNAc(oyl-L-Ala-D-gamma-Glu-L-Lys-D-Ala-D-Ala) + di-trans,poly-cis-Undecaprenyl phosphate => MurAc(oyl-L-Ala-D-gamma-Glu-L-Lys-D-Ala-D-Ala)-diphospho-undecaprenol. UDPMurNAc(oyl-L-Ala-D-gamma-Glu-L-Lys-D-Ala-D-Ala) + di-trans,poly-cis-Undecaprenyl phosphate <=> UMP + MurAc(oyl-L-Ala-D-gamma-Glu-L-Lys-D-Ala-D-Ala)-diphospho-undecaprenol (R05629, EC 2.7.8.13). Catalysed by phospho-N-acetylmuramoyl-pentapeptide-transferase: mraY (RI845_16285).
* MurAc(oyl-L-Ala-D-gamma-Glu-L-Lys-D-Ala-D-Ala)-diphospho-undecaprenol => Undecaprenyl-diphospho-N-acetylmuramoyl-(N-acetylglucosamine)-L-alanyl-gamma-D-glutamyl-L-lysyl-D-alanyl-D-alanine. MurAc(oyl-L-Ala-D-gamma-Glu-L-Lys-D-Ala-D-Ala)-diphospho-undecaprenol + UDP-N-acetyl-alpha-D-glucosamine <=> Undecaprenyl-diphospho-N-acetylmuramoyl-(N-acetylglucosamine)-L-alanyl-gamma-D-glutamyl-L-lysyl-D-alanyl-D-alanine + UDP (R05662, EC 2.4.1.227). Catalysed by UDP-N-acetylglucosamine--N-acetylmuramyl-(pentapeptide) pyrophosphoryl-undecaprenol N-acetylglucosamine transferase: murG (RI845_16270).
* UDP-N-acetylmuramoyl-L-alanyl-D-glutamate => UDP-N-acetylmuramoyl-L-alanyl-gamma-D-glutamyl-meso-2,6-diaminopimelate. ATP + UDP-N-acetylmuramoyl-L-alanyl-D-glutamate + meso-2,6-Diaminoheptanedioate <=> ADP + Orthophosphate + UDP-N-acetylmuramoyl-L-alanyl-gamma-D-glutamyl-meso-2,6-diaminopimelate (R02788, EC 6.3.2.13). Catalysed by UDP-N-acetylmuramoyl-L-alanyl-D-glutamate--2,6-diaminopimelate ligase: murE (RI845_16295).
* UDP-N-acetylmuramoyl-L-alanyl-gamma-D-glutamyl-meso-2,6-diaminopimelate + D-Alanyl-D-alanine => UDP-N-acetylmuramoyl-L-alanyl-D-glutamyl-6-carboxy-L-lysyl-D-alanyl-D-alanine. ATP + UDP-N-acetylmuramoyl-L-alanyl-gamma-D-glutamyl-meso-2,6-diaminopimelate + D-Alanyl-D-alanine <=> ADP + Orthophosphate + UDP-N-acetylmuramoyl-L-alanyl-D-glutamyl-6-carboxy-L-lysyl-D-alanyl-D-alanine (R04617, EC 6.3.2.10). Catalysed by UDP-N-acetylmuramoyl-tripeptide--D-alanyl-D-alanine ligase: murF.
* UDP-N-acetylmuramoyl-L-alanyl-D-glutamyl-6-carboxy-L-lysyl-D-alanyl-D-alanine + di-trans,poly-cis-Undecaprenyl phosphate => Undecaprenyl-diphospho-N-acetylmuramoyl-L-alanyl-D-glutamyl-meso-2,6-diaminopimeloyl-D-alanyl-D-alanine. UDP-N-acetylmuramoyl-L-alanyl-D-glutamyl-6-carboxy-L-lysyl-D-alanyl-D-alanine + di-trans,poly-cis-Undecaprenyl phosphate <=> UMP + Undecaprenyl-diphospho-N-acetylmuramoyl-L-alanyl-D-glutamyl-meso-2,6-diaminopimeloyl-D-alanyl-D-alanine (R05630, EC 2.7.8.13). Catalysed by phospho-N-acetylmuramoyl-pentapeptide-transferase: mraY.
* Undecaprenyl-diphospho-N-acetylmuramoyl-L-alanyl-D-glutamyl-meso-2,6-diaminopimeloyl-D-alanyl-D-alanine => Undecaprenyl-diphospho-N-acetylmuramoyl-(N-acetylglucosamine)-L-alanyl-D-glutamyl-meso-2,6-diaminopimeloyl-D-alanyl-D-alanine. Undecaprenyl-diphospho-N-acetylmuramoyl-L-alanyl-D-glutamyl-meso-2,6-diaminopimeloyl-D-alanyl-D-alanine + UDP-N-acetyl-alpha-D-glucosamine <=> Undecaprenyl-diphospho-N-acetylmuramoyl-(N-acetylglucosamine)-L-alanyl-D-glutamyl-meso-2,6-diaminopimeloyl-D-alanyl-D-alanine + UDP (R05032, EC 2.4.1.227). Catalysed by UDP-N-acetylglucosamine--N-acetylmuramyl-(pentapeptide) pyrophosphoryl-undecaprenol N-acetylglucosamine transferase: murG.
* UDP-N-acetyl-3-(1-carboxyvinyl)-D-glucosamine => UDP-N-acetylmuramate. UDP-N-acetylmuramate + NADP+ <=> UDP-N-acetyl-3-(1-carboxyvinyl)-D-glucosamine + NADPH + H+ (R03192, EC 1.3.1.98). Catalysed by UDP-N-acetylmuramate dehydrogenase: murB.

[Other genes on the map]
* ftsW (RI845_16275): peptidoglycan glycosyltransferase [K03588; EC 2.4.99.28]
* mrcB (RI845_16875): penicillin-binding protein 1B [K05365; EC 2.4.99.28, 3.4.16.4]
* mrdA (RI845_05430): penicillin-binding protein 2 [K05515; EC 3.4.16.4]
* rodA (RI845_05425): peptidoglycan glycosyltransferase [K05837; EC 2.4.99.28]
